# Steroid biosynthesis - Ustilaginoidea virens
KEGG pathway uvi00100
Organism: Ustilaginoidea virens (Eukaryotes > Fungi > Ascomycetes > Sordariomycetes)
Derived from the reference map by orthology, which does not show that the pathway is active here.
Only part of this genome's gene assignments is listed here.
Class: Metabolism > Lipid metabolism

Ergocalciferol biosynthesis, FPP => ergosterol/ergocalciferol (module M00102, partly present)
(1) trans,trans-Farnesyl diphosphate => Presqualene diphosphate. 2 trans,trans-Farnesyl diphosphate <=> Diphosphate + Presqualene diphosphate (R00702, EC 2.5.1.21). Catalysed by farnesyl-diphosphate farnesyltransferase: UV8b_01680 (66062458).
(2) Presqualene diphosphate => Squalene. Presqualene diphosphate + NADPH + H+ <=> Diphosphate + Squalene + NADP+ (R02872, EC 2.5.1.21). Catalysed by farnesyl-diphosphate farnesyltransferase: UV8b_01680.
(3) Squalene => (S)-2,3-Epoxysqualene. Squalene + Oxygen + [Reduced NADPH---hemoprotein reductase] <=> (S)-2,3-Epoxysqualene + [Oxidized NADPH---hemoprotein reductase] + H2O (R02874, EC 1.14.14.17). Catalysed by squalene monooxygenase: UV8b_01548 (66062326).
(4) (S)-2,3-Epoxysqualene <=> Lanosterol (R03199, EC 5.4.99.7). Catalysed by lanosterol synthase: UV8b_06632 (66067409).
(5) Lanosterol => 4,4-Dimethyl-5alpha-cholesta-8,14,24-trien-3beta-ol. Lanosterol + 3 [Reduced NADPH---hemoprotein reductase] + 3 Oxygen <=> 4,4-Dimethyl-5alpha-cholesta-8,14,24-trien-3beta-ol + Formate + 3 [Oxidized NADPH---hemoprotein reductase] + 4 H2O (R05640, EC 1.14.14.154). Catalysed by sterol 14alpha-demethylase: UV8b_02646 (66063424).
(6) 4,4-Dimethyl-5alpha-cholesta-8,14,24-trien-3beta-ol => 14-Demethyllanosterol. 14-Demethyllanosterol + NADP+ <=> 4,4-Dimethyl-5alpha-cholesta-8,14,24-trien-3beta-ol + NADPH + H+ (R05639, EC 1.3.1.70). Catalysed by Delta14-sterol reductase: UV8b_03442 (66064220).
(7) 14-Demethyllanosterol => 4alpha-Methylzymosterol-4-carboxylate. 14-Demethyllanosterol + 6 Ferrocytochrome b5 + 3 Oxygen + 6 H+ <=> 4alpha-Methylzymosterol-4-carboxylate + 6 Ferricytochrome b5 + 4 H2O (R07509, EC 1.14.18.9). Catalysed by methylsterol monooxygenase: UV8b_06799 (66067576).
(8) 4alpha-Methylzymosterol-4-carboxylate => 3-Keto-4-methylzymosterol. 4alpha-Methylzymosterol-4-carboxylate + NADP+ <=> 3-Keto-4-methylzymosterol + NADPH + H+ + CO2 (R07494, EC 1.1.1.170). Catalysed by sterol-4alpha-carboxylate 3-dehydrogenase (decarboxylating): UV8b_02437 (66063215).
(9) 3-Keto-4-methylzymosterol => 4alpha-Methylzymosterol. 3-Keto-4-methylzymosterol + NADPH + H+ <=> 4alpha-Methylzymosterol + NADP+ (R07495, EC 1.1.1.270). Catalysed by 3-keto steroid reductase: UV8b_05639 (66066416).
(10) 4alpha-Methylzymosterol => 4alpha-Carboxy-5alpha-cholesta-8,24-dien-3beta-ol. 4alpha-Methylzymosterol + 6 Ferrocytochrome b5 + 3 Oxygen + 6 H+ <=> 4alpha-Carboxy-5alpha-cholesta-8,24-dien-3beta-ol + 6 Ferricytochrome b5 + 4 H2O (R12403, EC 1.14.18.9). Catalysed by methylsterol monooxygenase: UV8b_06799.
(11) 4alpha-Carboxy-5alpha-cholesta-8,24-dien-3beta-ol => Zymosterone. 4alpha-Carboxy-5alpha-cholesta-8,24-dien-3beta-ol + NADP+ <=> Zymosterone + NADPH + H+ + CO2 (R12404, EC 1.1.1.170). Catalysed by sterol-4alpha-carboxylate 3-dehydrogenase (decarboxylating): UV8b_02437.
(12) Zymosterone => Zymosterol. Zymosterone + NADPH + H+ <=> Zymosterol + NADP+ (R12405, EC 1.1.1.270). Catalysed by 3-keto steroid reductase: UV8b_05639.
(13) Zymosterol => Fecosterol. S-Adenosyl-L-methionine + Zymosterol <=> S-Adenosyl-L-homocysteine + Fecosterol (R04427, EC 2.1.1.41). Catalysed by sterol 24-C-methyltransferase: UV8b_05554 (66066331).
(14) Fecosterol => Episterol. Reaction R07497.
(15) Episterol => 5-Dehydroepisterol. Episterol + 2 Ferrocytochrome b5 + Oxygen + 2 H+ <=> 5-Dehydroepisterol + 2 Ferricytochrome b5 + 2 H2O (R07491, EC 1.14.19.20). Catalysed by Delta7-sterol 5-desaturase: UV8b_06311 (66067088), UV8b_08216 (66068993).
(16) 5-Dehydroepisterol => Ergosta-5,7,22,24(28)-tetraen-3beta-ol. 5-Dehydroepisterol + NADPH + H+ + Oxygen <=> Ergosta-5,7,22,24(28)-tetraen-3beta-ol + NADP+ + 2 H2O (R07506, EC 1.14.19.41). Catalysed by sterol 22-desaturase: UV8b_00943 (66061721).
(17) Ergosta-5,7,22,24(28)-tetraen-3beta-ol => Ergosterol. Ergosterol + NADP+ <=> Ergosta-5,7,22,24(28)-tetraen-3beta-ol + NADPH + H+ (R05641, EC 1.3.1.71). Catalysed by Delta24(24(1))-sterol reductase: UV8b_07747 (66068524).
(18) Ergosterol => Vitamin D2. Ergosterol + hn <=> Vitamin D2 (R03677). Non-enzymatic.

Cholesterol biosynthesis, FPP => cholesterol (module M00101, partly present)
(1) trans,trans-Farnesyl diphosphate => Presqualene diphosphate. Reaction R00702 (UV8b_01680), as in step 1 of module M00102.
(2) Presqualene diphosphate => Squalene. Reaction R02872 (UV8b_01680), as in step 2 of module M00102.
(3) Squalene => (S)-2,3-Epoxysqualene. Reaction R02874 (UV8b_01548), as in step 3 of module M00102.
(4) (S)-2,3-Epoxysqualene => Lanosterol. Reaction R03199 (UV8b_06632), as in step 4 of module M00102.
(5) Lanosterol => 4,4-Dimethyl-5alpha-cholesta-8,14,24-trien-3beta-ol. Reaction R05640 (UV8b_02646), as in step 5 of module M00102.
(6) 4,4-Dimethyl-5alpha-cholesta-8,14,24-trien-3beta-ol => 14-Demethyllanosterol. Reaction R05639 (UV8b_03442), as in step 6 of module M00102.
(7) 14-Demethyllanosterol => 4alpha-Methylzymosterol-4-carboxylate. Reaction R07509 (UV8b_06799), as in step 7 of module M00102.
(8) 4alpha-Methylzymosterol-4-carboxylate => 3-Keto-4-methylzymosterol. Reaction R07494 (UV8b_02437), as in step 8 of module M00102.
(9) 3-Keto-4-methylzymosterol => 4alpha-Methylzymosterol. Reaction R07495 (UV8b_05639), as in step 9 of module M00102.
(10) 4alpha-Methylzymosterol => 4alpha-Carboxy-5alpha-cholesta-8,24-dien-3beta-ol. Reaction R12403 (UV8b_06799), as in step 10 of module M00102.
(11) 4alpha-Carboxy-5alpha-cholesta-8,24-dien-3beta-ol => Zymosterone. Reaction R12404 (UV8b_02437), as in step 11 of module M00102.
(12) Zymosterone => Zymosterol. Reaction R12405 (UV8b_05639), as in step 12 of module M00102.
(13) Zymosterol <=> 5alpha-Cholest-8-en-3beta-ol. Zymosterol + NADPH + H+ <=> 5alpha-Cholest-8-en-3beta-ol + NADP+ (R07498, EC 1.3.1.72). Catalysed by Delta24-sterol reductase: UV8b_06191 (66066968).
(14) 5alpha-Cholest-8-en-3beta-ol => Lathosterol. Lathosterol <=> 5alpha-Cholest-8-en-3beta-ol (R03353, EC 5.3.3.5). Catalysed by cholestenol Delta-isomerase: UV8b_06098 (66066875), UV8b_06482 (66067259).
(15) Lathosterol => 7-Dehydrocholesterol. Lathosterol + 2 Ferrocytochrome b5 + Oxygen + 2 H+ <=> 7-Dehydrocholesterol + 2 Ferricytochrome b5 + 2 H2O (R07215, EC 1.14.19.20). Catalysed by Delta7-sterol 5-desaturase: UV8b_06311, UV8b_08216.
(16) 7-Dehydrocholesterol => Cholesterol. Reaction R01451 or R01456.

Further reactions
  Cycloartenol => 24-Methylidenecycloartanol. Cycloartenol + S-Adenosyl-L-methionine <=> 24-Methylidenecycloartanol + S-Adenosyl-L-homocysteine (R07481, EC 2.1.1.41). Catalysed by sterol 24-C-methyltransferase: UV8b_05554.
  Obtusifoliol => 4alpha-Methyl-5alpha-ergosta-8,14,24(28)-trien-3beta-ol. Obtusifoliol + 3 [Reduced NADPH---hemoprotein reductase] + 3 Oxygen <=> 4alpha-Methyl-5alpha-ergosta-8,14,24(28)-trien-3beta-ol + Formate + 3 [Oxidized NADPH---hemoprotein reductase] + 4 H2O (R05731, EC 1.14.14.154). Catalysed by sterol 14alpha-demethylase: UV8b_02646.
  4alpha-Methyl-5alpha-ergosta-8,14,24(28)-trien-3beta-ol => 4alpha-Methylfecosterol. 4alpha-Methyl-5alpha-ergosta-8,14,24(28)-trien-3beta-ol + NADPH + H+ <=> 4alpha-Methylfecosterol + NADP+ (R07483, EC 1.3.1.70). Catalysed by Delta14-sterol reductase: UV8b_03442.
  4alpha-Methylfecosterol <=> 24-Methylenelophenol (R07484, EC 5.3.3.5). Catalysed by cholestenol Delta-isomerase: UV8b_06098, UV8b_06482.
  Delta7-Avenasterol => 5-Dehydroavenasterol. Delta7-Avenasterol + 2 Ferrocytochrome b5 + Oxygen + 2 H+ <=> 5-Dehydroavenasterol + 2 Ferricytochrome b5 + 2 H2O (R07486, EC 1.14.19.20). Catalysed by Delta7-sterol 5-desaturase: UV8b_06311, UV8b_08216.
  Isofucosterol => beta-Sitosterol. Isofucosterol + NADPH + H+ <=> beta-Sitosterol + NADP+ (R07488, EC 1.3.1.-). Catalysed by Delta24-sterol reductase: UV8b_06191.
  24-Methylenecholesterol => Campesterol. 24-Methylenecholesterol + NADPH + H+ <=> Campesterol + NADP+ (R07493, EC 1.3.1.-). Catalysed by Delta24-sterol reductase: UV8b_06191.
  Episterol => 5,7,24(28)-Ergostatrienol. Episterol + 2 Ferrocytochrome b5 + Oxygen + 2 H+ <=> 5,7,24(28)-Ergostatrienol + 2 Ferricytochrome b5 + 2 H2O (R07505). Catalysed by Delta7-sterol 5-desaturase: UV8b_06311, UV8b_08216.
  24-Methylenecholesterol => 24-epi-Campesterol. 24-Methylenecholesterol + NADPH + H+ <=> 24-epi-Campesterol + NADP+ (R11096, EC 1.3.1.-). Catalysed by Delta24-sterol reductase: UV8b_06191.
  Lanosterol <=> 24,25-Dihydrolanosterol. Lanosterol + NADPH + H+ <=> 24,25-Dihydrolanosterol + NADP+ (R03689, EC 1.3.1.72). Catalysed by Delta24-sterol reductase: UV8b_06191.
  Lanosterol => 4,4-Dimethyl-5alpha-cholesta-8,14,24-trien-3beta-ol. Lanosterol + 6 Reduced ferredoxin + 6 H+ + 3 Oxygen <=> 4,4-Dimethyl-5alpha-cholesta-8,14,24-trien-3beta-ol + Formate + 6 Oxidized ferredoxin + 4 H2O (R12323, EC 1.14.15.36). Catalysed by sterol 14alpha-demethylase: UV8b_02646.
  14-Demethyllanosterol <=> 4,4-Dimethyl-5alpha-cholesta-8-en-3beta-ol. 14-Demethyllanosterol + NADPH + H+ <=> 4,4-Dimethyl-5alpha-cholesta-8-en-3beta-ol + NADP+ (R07499, EC 1.3.1.72). Catalysed by Delta24-sterol reductase: UV8b_06191.
  Zymosterol <=> 5alpha-Cholesta-7,24-dien-3beta-ol (R04804, EC 5.3.3.5). Catalysed by cholestenol Delta-isomerase: UV8b_06098, UV8b_06482.
  7-Dehydrodesmosterol <=> 7-Dehydrocholesterol. 7-Dehydrodesmosterol + NADPH + H+ <=> 7-Dehydrocholesterol + NADP+ (R07507, EC 1.3.1.72). Catalysed by Delta24-sterol reductase: UV8b_06191.
  Lathosterol <=> 5alpha-Cholesta-7,24-dien-3beta-ol. Lathosterol + NADP+ <=> 5alpha-Cholesta-7,24-dien-3beta-ol + NADPH + H+ (R05703, EC 1.3.1.72). Catalysed by Delta24-sterol reductase: UV8b_06191.
  Cholesterol <=> Desmosterol. Cholesterol + NADP+ <=> Desmosterol + H+ + NADPH (R01457, EC 1.3.1.72). Catalysed by Delta24-sterol reductase: UV8b_06191.
  Cholesterol ester => Cholesterol. Cholesterol ester + H2O <=> Cholesterol + Fatty acid (R01462, EC 3.1.1.13). Catalysed by lysosomal acid lipase/cholesteryl ester hydrolase: UV8b_05770 (66066547); TAG lipase / steryl ester hydrolase / phospholipase A2 / LPA acyltransferase: UV8b_03235 (66064013).
